L-leucine biosynthesis in Acidocella aromatica

Class: Amino-acid biosynthesis. Proteins placed by automatic annotation (unreviewed entries).

Sub-pathway: L-leucine from 3-methyl-2-oxobutanoate
Step 1 of 4: 2-isopropylmalate synthase (EC 2.3.3.13). Genes: leuA (HNP71_000365, A0A840VKN4)
  3-methyl-2-oxobutanoate + acetyl-CoA + H2O = (2S)-2-isopropylmalate + CoA + H(+) [RHEA:21524]
Step 2 of 4: 3-isopropylmalate dehydratase (EC 4.2.1.33). Genes: leuD (HNP71_001379, A0A840VNG3), leuC (HNP71_001380, A0A840VSA1)
  (2R,3S)-3-isopropylmalate = (2S)-2-isopropylmalate [RHEA:32287]
Step 3 of 4: 3-isopropylmalate dehydrogenase (EC 1.1.1.85). Genes: leuB (HNP71_001378, A0A840VNX2)
  (2R,3S)-3-isopropylmalate + NAD(+) = 4-methyl-2-oxopentanoate + CO2 + NADH [RHEA:32271]
Step 4 of 4: branched-chain-amino-acid transaminase (EC 2.6.1.42). Genes: ilvE (HNP71_000951, A0A840VMK7)
  L-leucine + 2-oxoglutarate = 4-methyl-2-oxopentanoate + L-glutamate [RHEA:18321]
  L-isoleucine + 2-oxoglutarate = (S)-3-methyl-2-oxopentanoate + L-glutamate [RHEA:24801]
  L-valine + 2-oxoglutarate = 3-methyl-2-oxobutanoate + L-glutamate [RHEA:24813]
